Glycosylphosphatidylinositol-anchor biosynthesis in Quadrisphaera setariae

Class: Glycolipid biosynthesis. Proteins placed by automatic annotation (unreviewed entries).

Other members. Genes: FMM08_15165 (A0A5C8ZDG3)
